Lipopolysaccharide biosynthesis in Chitinibacter fontanus

Class: Bacterial outer membrane biogenesis. Proteins placed by automatic annotation (unreviewed entries).

Member: 3-deoxy-8-phosphooctulonate synthase (EC 2.5.1.55). Genes: kdsA (HZU75_16365, A0A7D5ZJM4)
  D-arabinose 5-phosphate + phosphoenolpyruvate + H2O = 3-deoxy-alpha-D-manno-2-octulosonate-8-phosphate + phosphate [RHEA:14053]
